Organism: Bradyrhizobium shewense. Proteins placed by automatic annotation (unreviewed entries).

Member: preQ1 synthase (EC 1.7.1.13). Genes: queF (GA0061098_102533, A0A1C3XPZ5)
  7-aminomethyl-7-carbaguanine + 2 NADP(+) = 7-cyano-7-carbaguanine + 2 NADPH + 3 H(+) [RHEA:13409]
Member: tRNA-guanosine(34) preQ1 transglycosylase (EC 2.4.2.29). Genes: tgt (GA0061098_101574, A0A1C3XFS6)
  7-aminomethyl-7-carbaguanine + guanosine(34) in tRNA = 7-aminomethyl-7-carbaguanosine(34) in tRNA + guanine [RHEA:24104]
Member: S-adenosylmethionine:tRNA ribosyltransferase-isomerase (EC 2.4.99.17). Genes: queA (GA0061098_101569, A0A1C3XFP9)
  7-aminomethyl-7-carbaguanosine(34) in tRNA + S-adenosyl-L-methionine = epoxyqueuosine(34) in tRNA + adenine + L-methionine + 2 H(+) [RHEA:32155]
Member: epoxyqueuosine reductase (EC 1.17.99.6). Genes: queG (GA0061098_1013197, A0A1C3XAL4)
  epoxyqueuosine(34) in tRNA + AH2 = queuosine(34) in tRNA + A + H2O [RHEA:32159]

Pathway: tRNA-queuosine biosynthesis (trna modification) in Bradyrhizobium shewense.
